Fatty acid beta-oxidation in Glossina austeni

Class: Lipid metabolism. Proteins placed by automatic annotation (unreviewed entries).

Member: carnitine O-palmitoyltransferase (EC 2.3.1.21). Genes: GAUT026470 (A0A1A9V5B4)
  (R)-carnitine + hexadecanoyl-CoA = O-hexadecanoyl-(R)-carnitine + CoA [RHEA:12661]
Member: enoyl-CoA hydratase (EC 4.2.1.17); 3-hydroxyacyl-CoA dehydrogenase (EC 1.1.1.35); long-chain-3-hydroxyacyl-CoA dehydrogenase (EC 1.1.1.211). Genes: GAUT000084 (A0A1A9UCN6)
  a (3S)-3-hydroxyacyl-CoA = a (2E)-enoyl-CoA + H2O [RHEA:16105]
  a (3S)-3-hydroxyacyl-CoA + NAD(+) = a 3-oxoacyl-CoA + NADH + H(+) [RHEA:22432]
  a 4-saturated-(3S)-3-hydroxyacyl-CoA = a (3E)-enoyl-CoA + H2O [RHEA:20724]
  (3S)-hydroxyhexadecanoyl-CoA + NAD(+) = 3-oxohexadecanoyl-CoA + NADH + H(+) [RHEA:31159]
  (3S)-hydroxydecanoyl-CoA + NAD(+) = 3-oxodecanoyl-CoA + NADH + H(+) [RHEA:31187]
  (3S)-hydroxyhexadecanoyl-CoA = (2E)-hexadecenoyl-CoA + H2O [RHEA:31163]
  (3S)-hydroxyoctanoyl-CoA + NAD(+) = 3-oxooctanoyl-CoA + NADH + H(+) [RHEA:31195]
  (3S)-hydroxytetradecanoyl-CoA + NAD(+) = 3-oxotetradecanoyl-CoA + NADH + H(+) [RHEA:31167]
  (3S)-3-hydroxydodecanoyl-CoA = (2E)-dodecenoyl-CoA + H2O [RHEA:31075]
  (3S)-3-hydroxydodecanoyl-CoA + NAD(+) = 3-oxododecanoyl-CoA + NADH + H(+) [RHEA:31179]
  (3S)-hydroxyoctanoyl-CoA = (2E)-octenoyl-CoA + H2O [RHEA:31199]
  1'-[1,2-di-(9Z,12Z-octadecadienoyl)-sn-glycero-3-phospho]-3'-[1-(9Z,12Z-octadecadienoyl)-sn-glycero-3-phospho]-glycerol + (9Z,12Z)-octadecadienoyl-CoA = 1',3'-bis-[1,2-di-(9Z,12Z-octadecadienoyl)-sn-glycero-3-phospho]-glycerol + CoA [RHEA:43672]
  a long-chain (3S)-3-hydroxy fatty acyl-CoA + NAD(+) = a long-chain 3-oxo-fatty acyl-CoA + NADH + H(+) [RHEA:52656]
  1'-[1,2-di-(9Z,12Z-octadecadienoyl)-sn-glycero-3-phospho]-3'-[1-(9Z,12Z-octadecadienoyl)-sn-glycero-3-phospho]-glycerol + hexadecanoyl-CoA = 1'-[1,2-di-(9Z,12Z-octadecadienoyl)-sn-glycero-3-phospho]-3'-[1-(9Z,12Z-octadecadienoyl)-2-hexadecanoyl-sn-glycero-3-phospho]-glycerol + CoA [RHEA:43680]
  1'-[1,2-di-(9Z,12Z-octadecadienoyl)-sn-glycero-3-phospho]-3'-[1-(9Z,12Z-octadecadienoyl)-sn-glycero-3-phospho]-glycerol + (9Z)-octadecenoyl-CoA = 1'-[1,2-di-(9Z,12Z-octadecadienoyl)-sn-glycero-3-phospho]-3'-[1-(9Z,12Z-octadecadienoyl)-2-(9Z-octadecenoyl)-sn-glycero-3-phospho]-glycerol + CoA [RHEA:43676]
Member. Genes: GAUT020746 (A0A1A9UZG7)
  4,8-dimethylnonanoyl-CoA + (R)-carnitine = O-4,8-dimethylnonanoyl-(R)-carnitine + CoA [RHEA:44860]
Member. Genes: GAUT042552 (A0A1A9VNE5)
  (3E,5Z)-octadienoyl-CoA = (2E,4E)-octadienoyl-CoA [RHEA:45244]
  (3E,5Z,8Z,11Z,14Z)-eicosapentaenoyl-CoA = (2E,4E,8Z,11Z,14Z)-eicosapentaenoyl-CoA [RHEA:45224]
Other members. Genes: GAUT042628 (A0A1A9VNI5), GAUT043608 (A0A1A9VPP6)
